# ABC transporters - Fusobacterium mortiferum
KEGG pathway fmo02010
Organism: Fusobacterium mortiferum (Prokaryotes > Bacteria > Fusobacteriota > Fusobacterium)
Derived from the reference map by orthology, which does not show that the pathway is active here.
Class: Environmental Information Processing > Membrane transport

[Interactions and regulation (reference wiring, genes placed by orthology)]
  Orthophosphate is linked to the complex of pstB + pstA + pstC + C4N19_01310 [pstS] (relation type not given).
  Alkanesulfonate is linked to C4N19_00810 [ssuB] (relation type not given).
  Spermidine/Putrescine is linked to C4N19_09325 [potA] (relation type not given).
  Fe3+ is linked to the complex of C4N19_11265 [afuC]/C4N19_11360 [afuC] + C4N19_11270 [afuA] (relation type not given).
  Molybdate is linked to the complex of modB + modA (relation type not given).
  L-Arginine/L-Lysine/L-Histidine is linked to C4N19_10130 [artR] (relation type not given).
  Lipopolysaccharide is linked to lptB (relation type not given).
  Betaine/Choline/L-Proline is linked to C4N19_11540 [opuA] (relation type not given).
  L-Valine/L-Leucine/L-Isoleucine is linked to C4N19_05365 [livK]/C4N19_09495 [livK] (relation type not given).
  Aldotetraouronic acid is linked to C4N19_04650 [lplA] (relation type not given).
  Nickel(2+) is linked to the complex of C4N19_09540 [nikE] + C4N19_09535 [nikD] + nikA (relation type not given).
  Zinc cation is linked to C4N19_06015 [znuC]/C4N19_08300 [znuC] (relation type not given).
  Methyl beta-D-galactoside is linked to C4N19_05380 [mglA] (relation type not given).
  AI-2/D-Ribose/D-Xylose is linked to C4N19_02170 [rbsA] (relation type not given).
  sn-Glycerol 3-phosphate is linked to C4N19_12765 [ugpE] (relation type not given).

[Genes]
  C4N19_05365: amino acid-binding protein [K01999]
  C4N19_09495: amino acid-binding protein [K01999]
  C4N19_11265: ABC transporter ATP-binding protein [K02010; EC 7.2.2.7]
  C4N19_11360: ABC transporter ATP-binding protein [K02010; EC 7.2.2.7]
  C4N19_11270: ABC transporter substrate-binding protein [K02012]
  modB (C4N19_07795): molybdate transport system permease protein [K02018]
  modA (C4N19_07790): molybdate transport system substrate-binding protein [K02020]
  pstB (C4N19_01325): phosphate ABC transporter ATP-binding protein [K02036; EC 7.3.2.1]
  pstC (C4N19_01315): phosphate transport system permease protein [K02037]
  pstA (C4N19_01320): phosphate transport system permease protein [K02038]
  C4N19_01310: phosphate ABC transporter substrate-binding protein [K02040]
  C4N19_12765: carbohydrate ABC transporter permease [K05815]
  C4N19_11540: CBS domain-containing protein [K05847; EC 7.6.2.9]
  C4N19_02175: D-ribose pyranase [K06726; EC 5.4.99.62]
  lptB (C4N19_12330): LPS export ABC transporter ATP-binding protein [K06861; EC 7.5.2.5]
  C4N19_06015: metal ABC transporter ATP-binding protein [K09817; EC 7.2.2.20]
  C4N19_08300: zinc ABC transporter [K09817; EC 7.2.2.20]
  C4N19_02170: ribose ABC transporter ATP-binding protein RbsA [K10441; EC 7.5.2.7]
  C4N19_05380: galactose/methyl galactoside ABC transporter ATP-binding protein MglA [K10542; EC 7.5.2.11]
  C4N19_09540: ABC transporter ATP-binding protein [K10824; EC 7.2.2.11]
  C4N19_09325: ABC transporter ATP-binding protein [K11072; EC 7.6.2.11]
  C4N19_00810: ABC transporter ATP-binding protein [K15555; EC 7.6.2.14]
  nikA (C4N19_09520): nickel transport system substrate-binding protein [K15584]
  C4N19_09535: ABC transporter ATP-binding protein [K15587; EC 7.2.2.11]
  C4N19_04650: ABC transporter permease [K17318]
  C4N19_00720: ABC transporter ATP-binding protein [K18887]
  C4N19_10130: amino acid ABC transporter ATP-binding protein [K23060; EC 7.4.2.1]
